EMBL GEMs Mycobacterium insubricum DSM 45130: Glycerophospholipid metabolism
Organism: Mycobacterium insubricum DSM 45130
66 reactions and 21 genes.
The model file names no subsystems; reactions are grouped by the subsystem or pathway that their identifiers have in BiGG, VMH, KEGG or MetaCyc, so a group may be only a fragment of its pathway.

1. 2-acyl-glycerophospho-ethanolamine acyltransferase (n-C12:0) (2AGPEAT120)
   2-Acyl-sn-glycero-3-phosphoethanolamine (n-C12:0) + ATP + Dodecanoate (n-C12:0) -> AMP + Phosphatidylethanolamine (didodecanoyl, n-C12:0) + Diphosphate  (cytosol)

2. 2-acyl-glycerophospho-ethanolamine acyltransferase (n-C14:0) (2AGPEAT140)
   2-Acyl-sn-glycero-3-phosphoethanolamine (n-C14:0) + ATP + Tetradecanoate (n-C14:0) -> AMP + Phosphatidylethanolamine (ditetradecanoyl, n-C14:0) + Diphosphate  (cytosol)

3. 2-acyl-glycerophospho-ethanolamine acyltransferase (n-C16:1) (2AGPEAT161)
   2-Acyl-sn-glycero-3-phosphoethanolamine (n-C16:1) + ATP + Hexadecenoate (n-C16:1) -> AMP + Phosphatidylethanolamine (dihexadec-9enoyl, n-C16:1) + Diphosphate  (cytosol)

4. 2-acyl-glycerophospho-glycerol acyltransferase (n-C12:0) (2AGPGAT120)
   2-Acyl-sn-glycero-3-phosphoglycerol (n-C12:0) + ATP + Dodecanoate (n-C12:0) -> AMP + Phosphatidylglycerol (didodecanoyl, n-C12:0) + Diphosphate  (cytosol)

5. 2-acyl-glycerophospho-glycerol acyltransferase (n-C14:0) (2AGPGAT140)
   2-Acyl-sn-glycero-3-phosphoglycerol (n-C14:0) + ATP + Tetradecanoate (n-C14:0) -> AMP + Phosphatidylglycerol (ditetradecanoyl, n-C14:0) + Diphosphate  (cytosol)

6. 2-acyl-glycerophospho-glycerol acyltransferase (n-C14:1) (2AGPGAT141)
   2-Acyl-sn-glycero-3-phosphoglycerol (n-C14:1) + ATP + Tetradecenoate (n-C14:1) -> AMP + Phosphatidylglycerol (ditetradec-7-enoyl, n-C14:1) + Diphosphate  (cytosol)

7. 2-acyl-glycerophospho-glycerol acyltransferase (n-C16:1) (2AGPGAT161)
   2-Acyl-sn-glycero-3-phosphoglycerol (n-C16:1) + ATP + Hexadecenoate (n-C16:1) -> AMP + Phosphatidylglycerol (dihexadec-9-enoyl, n-C16:1) + Diphosphate  (cytosol)

8. 2-acyl-glycerophospho-glycerol acyltransferase (n-C18:1) (2AGPGAT181)
   2-Acyl-sn-glycero-3-phosphoglycerol (n-C18:1) + ATP + Octadecenoate (n-C18:1) -> AMP + Phosphatidylglycerol (dioctadec-11-enoyl, n-C18:1) + Diphosphate  (cytosol)

9. Diacylglycerol kinase (n-C14:0) (DAGK140)
   1,2-Diacyl-sn-glycerol (ditetradecanoyl, n-C14:0) + ATP -> ADP + H+ + 1,2-ditetradecanoyl-sn-glycerol 3-phosphate  (cytosol)
   Genes: WP_083030714.1

10. CDP-diacylglycerol synthetase (n-C14:0) (DASYN140), EC 2.7.7.41
   CTP + H+ + 1,2-ditetradecanoyl-sn-glycerol 3-phosphate -> CDP-1,2-ditetradecanoylglycerol + Diphosphate  (cytosol)
   Genes: WP_083029565.1

11. CDP-Diacylglycerol pyrophostatase (n-C14:0) (CDAPPA140), EC 3.6.1.26
   CDP-1,2-ditetradecanoylglycerol + H2O -> CMP + 2 H+ + 1,2-ditetradecanoyl-sn-glycerol 3-phosphate  (cytosol)
   Genes: WP_083028773.1 or WP_083029342.1

12. Diacylglycerol kinase (n-C14:1) (DAGK141)
   1,2-Diacyl-sn-glycerol (ditetradec-7-enoyl, n-C14:1) + ATP -> ADP + H+ + 1,2-ditetradec-7-enoyl-sn-glycerol 3-phosphate  (cytosol)
   Genes: WP_083030714.1

13. Diacylglycerol kinase (n-C16:1) (DAGK161)
   1,2-Diacyl-sn-glycerol (dihexadec-9-enoyl, n-C16:1) + ATP -> ADP + H+ + 1,2-dihexadec-9-enoyl-sn-glycerol 3-phosphate  (cytosol)
   Genes: WP_083030714.1

14. CDP-diacylglycerol synthetase (n-C16:1) (DASYN161), EC 2.7.7.41
   CTP + H+ + 1,2-dihexadec-9-enoyl-sn-glycerol 3-phosphate -> CDP-1,2-dihexadec-9-enoylglycerol + Diphosphate  (cytosol)
   Genes: WP_083029565.1

15. CDP-Diacylglycerol pyrophostatase (n-C16:1) (CDAPPA161), EC 3.6.1.26
   CDP-1,2-dihexadec-9-enoylglycerol + H2O -> CMP + 2 H+ + 1,2-dihexadec-9-enoyl-sn-glycerol 3-phosphate  (cytosol)
   Genes: WP_083028773.1 or WP_083029342.1

16. Diacylglycerol kinase (n-C18:0) (DAGK180)
   1,2-Diacyl-sn-glycerol (dioctadecanoyl, n-C18:0) + ATP -> ADP + H+ + 1,2-dioctadecanoyl-sn-glycerol 3-phosphate  (cytosol)
   Genes: WP_083030714.1

17. CDP-diacylglycerol synthetase (n-C18:0) (DASYN180), EC 2.7.7.41
   CTP + H+ + 1,2-dioctadecanoyl-sn-glycerol 3-phosphate -> CDP-1,2-dioctadecanoylglycerol + Diphosphate  (cytosol)
   Genes: WP_083029565.1

18. CDP-Diacylglycerol pyrophostatase (n-C18:0) (CDAPPA180), EC 3.6.1.26
   CDP-1,2-dioctadecanoylglycerol + H2O -> CMP + 2 H+ + 1,2-dioctadecanoyl-sn-glycerol 3-phosphate  (cytosol)
   Genes: WP_083028773.1 or WP_083029342.1

19. Phosphatidylserine syntase (n-C18:0) (PSSA180), EC 2.7.8.8
   CDP-1,2-dioctadecanoylglycerol + L-Serine -> CMP + H+ + Phosphatidylserine (dioctadecanoyl, n-C18:0)  (cytosol)
   Genes: WP_083033975.1

20. Phosphatidylserine decarboxylase (n-C18:0) (PSD180), EC 4.1.1.65
   H+ + Phosphatidylserine (dioctadecanoyl, n-C18:0) -> CO2 + Phosphatidylethanolamine (dioctadecanoyl, n-C18:0)  (cytosol)
   Genes: WP_083033973.1

21. Diacylglycerol kinase (n-C18:1) (DAGK181)
   1,2-Diacyl-sn-glycerol (dioctadec-11-enoyl, n-C18:1) + ATP -> ADP + H+ + 1,2-dioctadec-11-enoyl-sn-glycerol 3-phosphate  (cytosol)
   Genes: WP_083030714.1

22. CDP-diacylglycerol synthetase (n-C18:1) (DASYN181), EC 2.7.7.41
   CTP + H+ + 1,2-dioctadec-11-enoyl-sn-glycerol 3-phosphate -> CDP-1,2-dioctadec-11-enoylglycerol + Diphosphate  (cytosol)
   Genes: WP_083029565.1

23. CDP-Diacylglycerol pyrophostatase (n-C18:1) (CDAPPA181), EC 3.6.1.26
   CDP-1,2-dioctadec-11-enoylglycerol + H2O -> CMP + 2 H+ + 1,2-dioctadec-11-enoyl-sn-glycerol 3-phosphate  (cytosol)
   Genes: WP_083028773.1 or WP_083029342.1

24. Lysophospholipase L2 (2-acylglycerophosphoethanolamine, n-C16:0) (LPLIPAL2E160), EC 3.1.1.5
   2-Acyl-sn-glycero-3-phosphoethanolamine (n-C16:0) + H2O -> Sn-Glycero-3-phosphoethanolamine + H+ + Hexadecanoate (n-C16:0)  (cytosol)
   Genes: WP_083033022.1

25. Glycerophosphodiester phosphodiesterase (Glycerophosphoethanolamine) (GPDDA2), EC 3.1.4.46
   Sn-Glycero-3-phosphoethanolamine + H2O -> Ethanolamine + Glycerol 3-phosphate + H+  (cytosol)
   Genes: WP_083033871.1

26. Glycerol-3-phosphate acyltransferase (C16:0) (G3PAT160), EC 2.3.1.15
   Glycerol 3-phosphate + Palmitoyl-ACP (n-C16:0ACP) -> 1-hexadecanoyl-sn-glycerol 3-phosphate + Acyl carrier protein  (cytosol)
   Genes: WP_083031408.1

27. 1-hexadecanoyl-sn-glycerol 3-phosphate O-acyltransferase (n-C16:0) (AGPAT160), EC 2.3.1.51
   1-hexadecanoyl-sn-glycerol 3-phosphate + Palmitoyl-ACP (n-C16:0ACP) -> Acyl carrier protein + 1,2-dihexadecanoyl-sn-glycerol 3-phosphate  (cytosol)
   Genes: WP_083029563.1 or WP_083029778.1 or WP_083031063.1 or WP_083031467.1

28. CDP-diacylglycerol synthetase (n-C16:0) (DASYN160), EC 2.7.7.41
   CTP + H+ + 1,2-dihexadecanoyl-sn-glycerol 3-phosphate -> CDP-1,2-dihexadecanoylglycerol + Diphosphate  (cytosol)
   Genes: WP_083029565.1 or WP_083030843.1

29. CDP-Diacylglycerol pyrophostatase (n-C16:0) (CDAPPA160), EC 3.6.1.26
   CDP-1,2-dihexadecanoylglycerol + H2O -> CMP + 2 H+ + 1,2-dihexadecanoyl-sn-glycerol 3-phosphate  (cytosol)
   Genes: WP_083028773.1 or WP_083029342.1

30. Phosphatidate phosphatase (n-C16:0) (PAPA160), EC 3.1.3.4
   H2O + 1,2-dihexadecanoyl-sn-glycerol 3-phosphate -> 1,2-Diacyl-sn-glycerol (dihexadecanoyl, n-C16:0) + Phosphate  (cytosol)
   Genes: WP_083029397.1

31. Diacylglycerol kinase (n-C16:0) (DAGK160), EC 2.7.1.107
   1,2-Diacyl-sn-glycerol (dihexadecanoyl, n-C16:0) + ATP -> ADP + H+ + 1,2-dihexadecanoyl-sn-glycerol 3-phosphate  (cytosol)
   Genes: WP_083030714.1

32. CDPPT160
   CDP-1,2-dihexadecanoylglycerol + Myo-Inositol -> CMP + H+ + Phosphatidyl 1D myo inositol  (cytosol)
   Genes: WP_083032606.1

33. Phosphatidylglycerol synthase (n-C16:0) (PGSA160), EC 2.7.8.5
   CDP-1,2-dihexadecanoylglycerol + Glycerol 3-phosphate -> CMP + H+ + Phosphatidylglycerophosphate (dihexadecanoyl, n-C16:0)  (cytosol)
   Genes: WP_083029075.1 or WP_083029682.1

34. Phosphatidylglycerol phosphate phosphatase (n-C16:0) (PGPP160), EC 3.1.3.27
   H2O + Phosphatidylglycerophosphate (dihexadecanoyl, n-C16:0) -> Phosphatidylglycerol (dihexadecanoyl, n-C16:0) + Phosphate  (cytosol)

35. Phosphatidylserine syntase (n-C16:0) (PSSA160), EC 2.7.8.8
   CDP-1,2-dihexadecanoylglycerol + L-Serine -> CMP + H+ + Phosphatidylserine (dihexadecanoyl, n-C16:0)  (cytosol)
   Genes: WP_083033975.1

36. Phosphatidylserine decarboxylase (n-C16:0) (PSD160), EC 4.1.1.65
   H+ + Phosphatidylserine (dihexadecanoyl, n-C16:0) -> CO2 + Phosphatidylethanolamine (dihexadecanoyl, n-C16:0)  (cytosol)
   Genes: WP_083033973.1

37. Glycerol-3-phosphate acyltransferase (C18:0) (G3PAT180), EC 2.3.1.15
   Glycerol 3-phosphate + Octadecanoyl-ACP (n-C18:0ACP) -> 1-octadecanoyl-sn-glycerol 3-phosphate + Acyl carrier protein  (cytosol)

38. 1-octadecanoyl-sn-glycerol 3-phosphate O-acyltransferase (n-C18:0) (AGPAT180), EC 2.3.1.51
   1-octadecanoyl-sn-glycerol 3-phosphate + Octadecanoyl-ACP (n-C18:0ACP) -> Acyl carrier protein + 1,2-dioctadecanoyl-sn-glycerol 3-phosphate  (cytosol)
   Genes: WP_083029563.1 or WP_083031063.1

39. Glycerol-3-phosphate dehydrogenase (NAD) (G3PD1), EC 1.1.1.94
   Glycerol 3-phosphate + NAD+ <-> Dihydroxyacetone phosphate + H+ + NADH  (cytosol)
   Genes: WP_083029869.1 or WP_083031078.1 or WP_083033361.1

40. Lysophospholipase L2 (2-acylglycerophosphoethanolamine, n-C18:0) (LPLIPAL2E180), EC 3.1.1.5
   2-Acyl-sn-glycero-3-phosphoethanolamine (n-C18:0) + H2O -> Sn-Glycero-3-phosphoethanolamine + H+ + Octadecanoate (n-C18:0)  (cytosol)
   Genes: WP_083033022.1

41. 2-acyl-glycerophospho-glycerol acyltransferase (n-C18:0) (2AGPGAT180)
   2-Acyl-sn-glycero-3-phosphoglycerol (n-C18:0) + ATP + Octadecanoate (n-C18:0) -> AMP + Phosphatidylglycerol (dioctadecanoyl, n-C18:0) + Diphosphate  (cytosol)

42. Phosphatidate phosphatase (periplasmic, n-C14:0) (PAPA140pp)
   H2O + 1,2-ditetradecanoyl-sn-glycerol 3-phosphate -> 1,2-Diacyl-sn-glycerol (ditetradecanoyl, n-C14:0) + Phosphate  (periplasm)

43. Phosphatidate phosphatase (periplasmic, n-C14:1) (PAPA141pp)
   H2O + 1,2-ditetradec-7-enoyl-sn-glycerol 3-phosphate -> 1,2-Diacyl-sn-glycerol (ditetradec-7-enoyl, n-C14:1) + Phosphate  (periplasm)

44. Phosphatidate phosphatase (periplasmic, n-C16:1) (PAPA161pp)
   H2O + 1,2-dihexadec-9-enoyl-sn-glycerol 3-phosphate -> 1,2-Diacyl-sn-glycerol (dihexadec-9-enoyl, n-C16:1) + Phosphate  (periplasm)

45. Phosphatidate phosphatase (periplasmic, n-C18:0) (PAPA180pp)
   H2O + 1,2-dioctadecanoyl-sn-glycerol 3-phosphate -> 1,2-Diacyl-sn-glycerol (dioctadecanoyl, n-C18:0) + Phosphate  (periplasm)

46. Phosphatidate phosphatase (periplasmic, n-C18:1) (PAPA181pp)
   H2O + 1,2-dioctadec-11-enoyl-sn-glycerol 3-phosphate -> 1,2-Diacyl-sn-glycerol (dioctadec-11-enoyl, n-C18:1) + Phosphate  (periplasm)

47. Phospholipase A1 (phosphatidylethanolamine, n-C12:0) (periplasm) (PLIPA1E120pp)
   H2O + Phosphatidylethanolamine (didodecanoyl, n-C12:0) -> 2-Acyl-sn-glycero-3-phosphoethanolamine (n-C12:0) + Dodecanoate (n-C12:0) + H+  (periplasm)

48. Phospholipase A1 (phosphatidylethanolamine, n-C14:0) (periplasm) (PLIPA1E140pp)
   H2O + Phosphatidylethanolamine (ditetradecanoyl, n-C14:0) -> 2-Acyl-sn-glycero-3-phosphoethanolamine (n-C14:0) + H+ + Tetradecanoate (n-C14:0)  (periplasm)

49. Phospholipase A1 (phosphatidylethanolamine, n-C16:0) (periplasm) (PLIPA1E160pp), EC 3.1.1.32
   H2O + Phosphatidylethanolamine (dihexadecanoyl, n-C16:0) -> 2-Acyl-sn-glycero-3-phosphoethanolamine (n-C16:0) + H+ + Hexadecanoate (n-C16:0)  (periplasm)

50. Phospholipase A1 (phosphatidylethanolamine, n-C16:1) (periplasm) (PLIPA1E161pp)
   H2O + Phosphatidylethanolamine (dihexadec-9enoyl, n-C16:1) -> 2-Acyl-sn-glycero-3-phosphoethanolamine (n-C16:1) + H+ + Hexadecenoate (n-C16:1)  (periplasm)

51. Phospholipase A1 (phosphatidylethanolamine, n-C18:0) (periplasm) (PLIPA1E180pp), EC 3.1.1.32
   H2O + Phosphatidylethanolamine (dioctadecanoyl, n-C18:0) -> 2-Acyl-sn-glycero-3-phosphoethanolamine (n-C18:0) + H+ + Octadecanoate (n-C18:0)  (periplasm)

52. Phospholipase A1 (phosphatidylglycerol, n-C12:0) (periplasm) (PLIPA1G120pp)
   H2O + Phosphatidylglycerol (didodecanoyl, n-C12:0) -> 2-Acyl-sn-glycero-3-phosphoglycerol (n-C12:0) + Dodecanoate (n-C12:0) + H+  (periplasm)

53. Phospholipase A1 (phosphatidylglycerol, n-C14:0) (periplasm) (PLIPA1G140pp)
   H2O + Phosphatidylglycerol (ditetradecanoyl, n-C14:0) -> 2-Acyl-sn-glycero-3-phosphoglycerol (n-C14:0) + H+ + Tetradecanoate (n-C14:0)  (periplasm)

54. Phospholipase A1 (phosphatidylglycerol, n-C14:1) (periplasm) (PLIPA1G141pp)
   H2O + Phosphatidylglycerol (ditetradec-7-enoyl, n-C14:1) -> 2-Acyl-sn-glycero-3-phosphoglycerol (n-C14:1) + H+ + Tetradecenoate (n-C14:1)  (periplasm)

55. Phospholipase A1 (phosphatidylglycerol, n-C16:1) (periplasm) (PLIPA1G161pp)
   H2O + Phosphatidylglycerol (dihexadec-9-enoyl, n-C16:1) -> 2-Acyl-sn-glycero-3-phosphoglycerol (n-C16:1) + H+ + Hexadecenoate (n-C16:1)  (periplasm)

56. Phospholipase A1 (phosphatidylglycerol, n-C18:0) (periplasm) (PLIPA1G180pp)
   H2O + Phosphatidylglycerol (dioctadecanoyl, n-C18:0) -> 2-Acyl-sn-glycero-3-phosphoglycerol (n-C18:0) + H+ + Octadecanoate (n-C18:0)  (periplasm)

57. Phospholipase A1 (phosphatidylglycerol, n-C18:1) (periplasm) (PLIPA1G181pp)
   H2O + Phosphatidylglycerol (dioctadec-11-enoyl, n-C18:1) -> 2-Acyl-sn-glycero-3-phosphoglycerol (n-C18:1) + H+ + Octadecenoate (n-C18:1)  (periplasm)

58. CDP-Diacylglycerol pyrophostatase (n-C12:0) (CDAPPA120), EC 3.6.1.26
   CDP-1,2-didodecanoylglycerol + H2O -> CMP + 2 H+ + 1,2-didodecanoyl-sn-glycerol 3-phosphate  (cytosol)
   Genes: WP_083028773.1 or WP_083029342.1

59. CDP-diacylglycerol synthetase (n-C12:0) (DASYN120), EC 2.7.7.41
   CTP + H+ + 1,2-didodecanoyl-sn-glycerol 3-phosphate -> CDP-1,2-didodecanoylglycerol + Diphosphate  (cytosol)
   Genes: WP_083029565.1

60. CDP-Diacylglycerol pyrophostatase (C16:0, C19:0) (CDAPPA160190)
   H2O + Cdp diacylglycerol (C16:0, C19:0) -> CMP + 2 H+ + 1,2-sn-glycerol 3-phosphate  (cytosol)

61. CDP-diacylglycerol synthetase (C16:0, C19:0) (DASYN160190)
   CTP + H+ + 1,2-sn-glycerol 3-phosphate -> Diphosphate + Cdp diacylglycerol (C16:0, C19:0)  (cytosol)
   Genes: WP_083030843.1

62. CDAPPA190
   H2O + Cdp diacylglycerol (C19:0, C19:0) -> CMP + 2 H+ + 1,2-sn-glycerol 3-phosphate  (cytosol)

63. DASYN190190
   CTP + H+ + 1,2-sn-glycerol 3-phosphate -> Diphosphate + Cdp diacylglycerol (C19:0, C19:0)  (cytosol)
   Genes: WP_083030843.1

64. Cardiolipin hydrolase (periplasm, n-C16:0) (CLPNH160pp)
   Cardiolipin (tetrahexadecanoyl, n-C16:0) + H2O -> H+ + 1,2-dihexadecanoyl-sn-glycerol 3-phosphate + Phosphatidylglycerol (dihexadecanoyl, n-C16:0)  (periplasm)

65. Phosphatidate phosphatase (periplasmic, n-C16:0) (PAPA160pp), EC 3.1.3.4
   H2O + 1,2-dihexadecanoyl-sn-glycerol 3-phosphate -> 1,2-Diacyl-sn-glycerol (dihexadecanoyl, n-C16:0) + Phosphate  (periplasm)

66. Cardiolipin synthase (periplasmic, n-C16:0) (CLPNS160pp)
   2 Phosphatidylglycerol (dihexadecanoyl, n-C16:0) <-> Cardiolipin (tetrahexadecanoyl, n-C16:0) + Glycerol  (periplasm)

Genes: WP_083029563.1, WP_083029778.1, WP_083031063.1, WP_083031467.1, WP_083028773.1, WP_083029342.1, WP_083032606.1, WP_083030714.1, WP_083029565.1, WP_083030843.1, WP_083031408.1, WP_083029869.1, WP_083031078.1, WP_083033361.1, WP_083033871.1, WP_083033022.1, WP_083029397.1, WP_083029075.1, WP_083029682.1, WP_083033973.1, WP_083033975.1